Glycine biosynthesis in Thermococcus barossii

Class: Amino-acid biosynthesis. Proteins placed by automatic annotation (unreviewed entries).

Other members. Genes: glyA (A3L01_04865, A0A2Z2MDW9)
